Organism: Ferrimonas lipolytica. Proteins placed by automatic annotation (unreviewed entries).

Sub-pathway: L-threonine from L-aspartate
Step 1 of 5: aspartate kinase (EC 2.7.2.4). Genes: HER31_00830 (A0A6H1U969), lysC (HER31_00115, A0A6H1UB63)
  L-aspartate + ATP = 4-phospho-L-aspartate + ADP [RHEA:23776]
Step 1 of 5: aspartate kinase (EC 2.7.2.4); homoserine dehydrogenase (EC 1.1.1.3). Genes: thrA (HER31_12010, A0A6H1UEP1), metL (HER31_14255, A0A6H1UFS3)
  L-aspartate + ATP = 4-phospho-L-aspartate + ADP [RHEA:23776]
  L-homoserine + NAD(+) = L-aspartate 4-semialdehyde + NADH + H(+) [RHEA:15757]
  L-homoserine + NADP(+) = L-aspartate 4-semialdehyde + NADPH + H(+) [RHEA:15761]
Step 2 of 5: aspartate-semialdehyde dehydrogenase (EC 1.2.1.11). Genes: asd (HER31_10015, A0A6H1UDM6)
  L-aspartate 4-semialdehyde + phosphate + NADP(+) = 4-phospho-L-aspartate + NADPH + H(+) [RHEA:24284]
Step 4 of 5: homoserine kinase (EC 2.7.1.39). Genes: thrB (HER31_12005, A0A6H1UG21)
  L-homoserine + ATP = O-phospho-L-homoserine + ADP + H(+) [RHEA:13985]
Step 5 of 5: threonine synthase (EC 4.2.3.1). Genes: thrC (HER31_12000, A0A6H1UFZ5)
  O-phospho-L-homoserine + H2O = L-threonine + phosphate [RHEA:10840]

Pathway: L-threonine biosynthesis (amino-acid biosynthesis) in Ferrimonas lipolytica.
